One subsystem of 1032071.3 (emmamglass/PATHGENN), a genome-scale metabolic model of Arcobacter thermotolerans D2610: 9 reactions and 12 genes.
The model file names no subsystems; reactions are grouped by the subsystem or pathway that their identifiers have in BiGG, VMH, KEGG or MetaCyc, so a group may be only a fragment of its pathway.
The model names genes by KEGG entries, such as acre:ACRYA_0849. These are probably homologs, not this organism's own genes.

reaction | equation | compartment | EC | gene rule | PMID
Hydroxymethylpyrimidine Kinase (Phosphorylating) | Toxopyrimidine + ATP <-> ADP + H+ + 4-Amino-5-phosphomethyl-2-methylpyrimidine | cytosol | 2.7.1.49 | acre:ACRYA_0849 | -
Hydroxymethylpyrimidine Phosphokinase | 4-Amino-5-phosphomethyl-2-methylpyrimidine + ATP <-> ADP + 4-Amino-2-methyl-5-diphosphomethylpyrimidine | cytosol | 2.7.4.7 | acre:ACRYA_0849 | -
Tmp-Ppase | 4-Methyl-5--2-phosphoethyl-thiazole + 4-Amino-2-methyl-5-diphosphomethylpyrimidine + H+ <-> Thiamine phosphate + PPi | cytosol | 2.5.1.3 | acre:ACRYA_0245 or cazo:G3A45_00595 or acre:ACRYA_1520 | -
Rxnqt-4191.D | H2O + Thiamine phosphate -> Thiamin + Phosphate + H+ | cytosol | 3.1.3.-, 3.1.3.100, 3.1.3.2 | psuu:Psuf_007680 or llm:llmg_1854 | -
Thiamin Diphosphate Phosphohydrolase | H2O + TPP <-> Phosphate + H+ + Thiamine phosphate | cytosol | 3.6.1.15 | psuu:Psuf_007680 or gym:GYMC10_4490 | -
ATP:thiamin-phosphate phosphotransferase | ATP + Thiamine phosphate -> ADP + TPP | cytosol | 2.7.4.16 | acre:ACRYA_0617 or fat:DVK85_07160 | -
Thiamin Hydrolase | 4-Methyl-5--2-hydroxyethyl-thiazole + Toxopyrimidine -> H2O + Thiamin | cytosol | 3.5.99.2 | ask:EI285_00370 | -
1-Deoxy-D-Xylulose-5-Phosphate Synthase | Pyruvate + H+ + Glyceraldehyde3-phosphate -> CO2 + 1-deoxy-D-xylulose5-phosphate | cytosol | 2.2.1.7 | acre:ACRYA_1745 | -
Hydroxyethylthiazole Kinase | ATP + 4-Methyl-5--2-hydroxyethyl-thiazole <-> ADP + H+ + 4-Methyl-5--2-phosphoethyl-thiazole | cytosol | 2.7.1.50 | acre:ACRYA_1871 | -

Subsystem: Thiamine metabolism